Pathway: Bacterial secretion system - Desulfuromonas soudanensis
KEGG pathway des03070
Organism: Desulfuromonas soudanensis (Prokaryotes > Bacteria > Thermodesulfobacteriota > Desulfuromonas)
The steps and any description are KEGG's general ones. This genome's genes are matched to them by orthology.
Class: Environmental Information Processing > Membrane transport

[Genes]
* DSOUD_0354: outer membrane protein TolC [K12340]
* DSOUD_2135: outer membrane protein TolC [K12340]
* DSOUD_2605: outer membrane protein TolC [K12340]
* DSOUD_2910: outer membrane protein TolC [K12340]
* DSOUD_2127: type I secretion membrane fusion protein, HlyD family [K11003]
* DSOUD_2131: N-terminal double-glycine peptidase domain-containing ABC-type bacteriocin/lantibiotic exporter [K11004]
* gspD (DSOUD_0575): type II secretion system protein GspD [K02453]
* pulQ (DSOUD_2407): type II secretion system secretin lipoprotein PulQ [K02453]
* gspC (DSOUD_0576): type II secretion system protein GspC [K02452]
* gspF (DSOUD_0573): type II secretion system protein GspF [K02455]
* gspG (DSOUD_0572): type II secretion system protein GspG [K02456]
* oxpG (DSOUD_2405): type II secretion system pseudopilin OxpG [K02456]
* pulG (DSOUD_2406): type II secretion system pseudopilin PulG [K02456]
* gspH (DSOUD_0571): type II secretion system protein GspH [K02457]
* gspI (DSOUD_0570): type II secretion system protein GspI [K02458]
* gspJ (DSOUD_0569): type II secretion system protein GspJ [K02459]
* gspK (DSOUD_0568): type II secretion system protein GspK [K02460]
* gspL (DSOUD_0567): type II secretion system protein GspL [K02461]
* gspM (DSOUD_0566): type II secretion system protein GspM [K02462]
* gspE (DSOUD_0574): type II secretion system protein GspE [K02454; EC 7.4.2.8]
* secD (DSOUD_1365): protein translocase subunit SecD [K03072]
* secF (DSOUD_1366): protein translocase subunit SecF [K03074]
* DSOUD_2631: protein translocase subunit SecF [K03074]
* secE (DSOUD_2861): protein translocase subunit SecE/Sec61 gamma [K03073]
* secG (DSOUD_1774): protein translocase subunit SecG [K03075]
* secY (DSOUD_2829): protein translocase subunit SecY [K03076]
* yajC (DSOUD_1364): protein translocase subunit YajC [K03210]
* yidC (DSOUD_3591): protein translocase subunit YidC [K03217]
* secA (DSOUD_1116): protein translocase subunit SecA [K03070; EC 7.4.2.8]
* DSOUD_2735: cell division protein FtsY [K03110]
* ffh (DSOUD_2948): signal recognition particle protein [K03106; EC 3.6.5.4]
* tatB-1 (DSOUD_0592): twin arginine-targeting protein translocase, TatA/E family [K03116]
* tatB-2 (DSOUD_2447): twin arginine-targeting protein translocase, TatA/E family [K03116]
* DSOUD_2906: hypothetical protein [K03116]
* tatC (DSOUD_2630): Sec-independent protein translocase TatC [K03118]
* DSOUD_3172: Sec-independent protein translocase TatC [K03118]
* DSOUD_3249: Rhs element Vgr protein [K11904]
* tssD (DSOUD_3254): type VI secretion system needle tube protein TssD [K11903]
* tssJ (DSOUD_3262): type VI secretion system outer membrane lipoprotein TssJ [K11906]
* tssM (DSOUD_3259): type VI secretion system ATPase and inner membrane protein TssM [K11891]
* tssL (DSOUD_3260): type VI secretion system inner membrane protein TssL [K11892]
* tssH (DSOUD_3250): type VI secretion system ATPase TssH chaperone [K11907]
